# Brevibacillus centrosporus MPB16

Carbohydrate-active enzymes of this genome, by CAZy family (locus or protein name [GenBank protein]).
Taxonomy ID: 54910
Lineage: cellular organisms; Bacteria; Bacillati; Bacillota; Bacilli; Caryophanales; Paenibacillaceae; Brevibacillus
Glycoside Hydrolases (GH) in 20 proteins; GlycosylTransferases (GT) in 44 proteins; Carbohydrate Esterases (CE) in 14 proteins; Carbohydrate-Binding Modules (CBM) in 13 proteins

GH3
  ACLIN2_08905 (NagZ) [XMJ52589.1]
  ACLIN2_08425 [XMJ52497.1]
GH4
  ACLIN2_28460 [XMJ50679.1]
GH15
  ACLIN2_19210 [XMJ48981.1]
  ACLIN2_22060 [XMJ49498.1]
GH16
  ACLIN2_21565 [XMJ49403.1]
GH18
  ACLIN2_05555 [XMJ51966.1]
  ACLIN2_16605 [XMJ48489.1]
  ACLIN2_16275 [XMJ48426.1]
  ACLIN2_14095 [XMJ53566.1]
GH23
  ACLIN2_07960 [XMJ52408.1]
  ACLIN2_13200 [XMJ53391.1]
GH57+GT4
  ACLIN2_19220 [XMJ48983.1]
GH73
  ACLIN2_19760 [XMJ49089.1]
GH84
  ACLIN2_10150 [XMJ52820.1]
GH171
  ACLIN2_08895 [XMJ52587.1]
  ACLIN2_08415 [XMJ53856.1]
GH171+CE4
  ACLIN2_11520 [XMJ53067.1]
  ACLIN2_30580 [XMJ54299.1]
GT1
  ACLIN2_02745 [XMJ51456.1]
GT2
  ACLIN2_18330 [XMJ48817.1]
  ACLIN2_21595 [XMJ49409.1]
  ACLIN2_09975 [XMJ53870.1]
  ACLIN2_16195 [XMJ48410.1]
  ACLIN2_21650 [XMJ49420.1]
  ACLIN2_12680 [XMJ53291.1]
  ACLIN2_22185 [XMJ49523.1]
  ACLIN2_13525 [XMJ53456.1]
  ACLIN2_04655 (fragment) [XMJ51791.1]
  ACLIN2_11450 [XMJ53055.1]
  ACLIN2_24575 [XMJ49957.1]
  ACLIN2_09920 [XMJ53869.1]
  ACLIN2_07690 [XMJ52356.1]
GT2+GT2
  ACLIN2_22190 [XMJ49524.1]
GT4
  ACLIN2_13535 [XMJ53458.1]
  ACLIN2_13515 [XMJ53454.1]
  ACLIN2_21655 [XMJ49421.1]
  ACLIN2_09500 [XMJ52700.1]
  ACLIN2_09965 [XMJ52786.1]
  ACLIN2_13410 (BshA) [XMJ53433.1]
  ACLIN2_18520 [XMJ48851.1]
  ACLIN2_22115 (PelF) [XMJ49509.1]
  ACLIN2_22180 [XMJ49522.1]
GT26
  ACLIN2_29550 [XMJ50881.1]
GT27
  ACLIN2_09900 [XMJ52774.1]
GT28
  ACLIN2_01150 [XMJ51168.1]
  ACLIN2_20865 [XMJ49288.1]
  ACLIN2_19435 (MurG) [XMJ49025.1]
  ACLIN2_12390 [XMJ53235.1]
GT51
  ACLIN2_21910 [XMJ49468.1]
  ACLIN2_29125 [XMJ50800.1]
  ACLIN2_21190 [XMJ49332.1]
  ACLIN2_14055 [XMJ53558.1]
GT119
  ACLIN2_04070 (fragment) [XMJ51681.1]
  ACLIN2_19440 (SpovE) [XMJ49026.1]
  ACLIN2_10345 [XMJ52857.1]
  ACLIN2_12215 (FtsW) [XMJ53201.1]
GT121
  ACLIN2_09525 [XMJ52705.1]
GTnc
  ACLIN2_21590 [XMJ49408.1]
  ACLIN2_16190 [XMJ48409.1]
  ACLIN2_09505 [XMJ52701.1]
  ACLIN2_21480 [XMJ49389.1]
CE4
  ACLIN2_17715 [XMJ48698.1]
  ACLIN2_12865 [XMJ53326.1]
  ACLIN2_01540 (PdaB) [XMJ51245.1]
  ACLIN2_25265 [XMJ50090.1]
  ACLIN2_18540 (PdaA) [XMJ48855.1]
  ACLIN2_25075 [XMJ50052.1]
  ACLIN2_18340 [XMJ48819.1]
CE4+CE4
  ACLIN2_26475 [XMJ50315.1]
CE9
  ACLIN2_22670 (NagA) [XMJ49613.1]
CE14
  ACLIN2_13405 (Bshb1) [XMJ53432.1]
CEnc+CE4
  ACLIN2_26470 [XMJ53987.1]
CBM16
  ACLIN2_24570 [XMJ49956.1]
CBM50
  ACLIN2_10445 (SafA) [XMJ52876.1]
  ACLIN2_30005 [XMJ50968.1]
  ACLIN2_31390 [XMJ54062.1]
  ACLIN2_17630 [XMJ48683.1]
  ACLIN2_13840 [XMJ53519.1]
  ACLIN2_11820 [XMJ53126.1]
  ACLIN2_17355 [XMJ48630.1]
  ACLIN2_31320 [XMJ54049.1]
CBM50+CBM50
  ACLIN2_12870 [XMJ53327.1]
  ACLIN2_29245 [XMJ54010.1]
CBM50+CBM50+CBM50+CBM50
  ACLIN2_21000 [XMJ49297.1]
CBM50+CBM50+GH18
  ACLIN2_16560 [XMJ48480.1]